A KEGG organism pathway
Organism: Lacimicrobium alkaliphilum (Prokaryotes > Bacteria > other Gammaproteobacteria > Lacimicrobium)
Projected from a reference pathway through KEGG orthologs, so not all of it need apply to this organism.

Interactions and regulation (reference wiring, genes placed by orthology):
- Key: -> activation, -| inhibition, => induced expression, =| repressed expression, --- binding, -+- dissociation, ..> indirect effect, -/- lost interaction, ... state change.
- AT746_14510 [iscS] -> AT746_00645 [TST]
- AT746_14510 [iscS] -> AT746_19195 [tusA]
- AT746_19195 [tusA] -> AT746_09090 [tusD]
- AT746_09090 [tusD] -> AT746_09085 [tusC]; AT746_09075 [tusE]
- AT746_09075 [tusE] -> mnmA (binding/association)
- AT746_06780 [moaD] --- AT746_07045 [moeB]
- AT746_06780 [moaD] -> AT746_06775 [MOCS2B]
- AT746_14510 [iscS] -> AT746_07045 [moeB]
- AT746_09080 [tusB] -> AT746_09085 [tusC]
- AT746_14510 [iscS] -> AT746_16175 [thiI]
- AT746_16175 [thiI] --- AT746_14825 [thiF]
- AT746_14830 [thiS] -> AT746_14825 [thiF]

Genes:
- AT746_14510: cysteine desulfurase [K04487; EC 2.8.1.7]
- AT746_00645: hypothetical protein [K01011; EC 2.8.1.1, 2.8.1.2]
- AT746_19195: hypothetical protein [K04085; EC 2.8.1.-]
- AT746_09080: hypothetical protein [K07237]
- AT746_09085: hypothetical protein [K07236]
- AT746_09090: hypothetical protein [K07235; EC 2.8.1.-]
- AT746_09075: sulfur relay protein TusE [K11179; EC 2.8.1.-]
- mnmA (AT746_10275): tRNA-specific 2-thiouridylase [K00566; EC 2.8.1.13]
- AT746_06775: hypothetical protein [K03635; EC 2.8.1.12]
- moaA (AT746_06800): cyclic pyranopterin phosphate synthase MoaA [K03639; EC 4.1.99.22]
- AT746_06780: molybdopterin synthase sulfur carrier subunit [K03636]
- AT746_07045: molybdopterin-synthase adenylyltransferase [K21029; EC 2.7.7.80]
- moaC (AT746_06785): cyclic pyranopterin monophosphate synthase accessory protein [K03637; EC 4.6.1.17]
- AT746_06865: molybdopterin adenylyltransferase [K03831; EC 2.7.7.75]
- AT746_06790: molybdenum cofactor biosynthesis protein [K03638; EC 2.7.7.75]
- AT746_16175: tRNA s(4)U8 sulfurtransferase [K03151; EC 2.8.1.4]
- AT746_14830: hypothetical protein [K03154]
- AT746_14825: molybdopterin-synthase adenylyltransferase [K03148; EC 2.7.7.73]

Name of this pathway: Sulfur relay system - Lacimicrobium alkaliphilum
KEGG pathway lal04122
Class: Genetic Information Processing > Folding, sorting and degradation
